Organism: Asparagus officinalis
Source: MapMan bin assignment (PLAZA 5.0)

Genes assigned to this bin (2):
- evm.TU.AsparagusV1_06.549.V1.1
- evm.TU.AsparagusV1_08.2921.V1.1

MapMan bin: Carbohydrate metabolism > sucrose metabolism > biosynthesis > cytosolic phosphoglucomutase
Identifier: 3.1.2.5
Parent bin: Carbohydrate metabolism > sucrose metabolism > biosynthesis
